Arginine biosynthesis in Tuwongella immobilis

Genome GCF_901538355.1 (Planctomycetota); 12 of 12 orthologous groups present.

- ArgA, N-acetylglutamate synthase (COG1246; EC 2.3.1.1): GMBLW1_RS02560 (WP_162656336.1, 426 aa), GMBLW1_RS05910 (WP_197740669.1, 137 aa)
- ArgJ, Glutamate N-acetyltransferase (ornithine transacetylase) (COG1364; EC 2.3.1.1;EC 2.3.1.35): GMBLW1_RS17760 (WP_162659275.1, 396 aa)
- ArgB, N-acetylglutamate kinase (COG0548; EC 2.7.2.8): GMBLW1_RS02560 (WP_162656336.1, 426 aa), GMBLW1_RS23670 (WP_162660443.1, 301 aa)
- ArgC, N-acetyl-gamma-glutamylphosphate reductase (COG0002; EC 1.2.1.38): GMBLW1_RS21795 (WP_232056330.1, 361 aa)
- ArgD, Acetylornithine aminotransferase (COG0160; EC 2.6.1.11): GMBLW1_RS12630 (WP_162658217.1, 482 aa)
- ArgD, Acetylornithine aminotransferase (COG4992; EC 2.6.1.11;EC 2.6.1.17): GMBLW1_RS23675 (WP_162660444.1, 408 aa)
- ArgE, Acetylornithine deacetylase (COG0624; EC 3.5.1.16): GMBLW1_RS00020 (WP_232055869.1, 385 aa), GMBLW1_RS01810 (WP_162656102.1, 397 aa), GMBLW1_RS18400 (WP_162659381.1, 466 aa)
- CarA, Carbamoylphosphate synthase small subunit (COG0505; EC 6.3.5.5): GMBLW1_RS13610 (WP_162658395.1, 372 aa)
- CarB, Carbamoylphosphate synthase large subunit (COG0458; EC 6.3.5.5): GMBLW1_RS05025 (WP_162656777.1, 1117 aa)
- ArgF, Ornithine carbamoyltransferase (COG0078; EC 2.1.3.3): GMBLW1_RS23680 (WP_232056364.1, 311 aa)
- ArgG, Argininosuccinate synthase (COG0137; EC 6.3.4.5): GMBLW1_RS24675 (WP_162660642.1, 413 aa)
- ArgH, Argininosuccinate lyase (COG0165; EC 4.3.2.1): GMBLW1_RS09195 (WP_162657616.1, 457 aa)
